Organism: Actinokineospora bangkokensis. Proteins placed by automatic annotation (unreviewed entries).

Sub-pathway: isocitrate from oxaloacetate
Step 1 of 2: citrate synthase (unknown stereospecificity) (EC 2.3.3.16); citrate (Si)-synthase (EC 2.3.3.1). Genes: BJP25_02505 (A0A1Q9LD05)
  oxaloacetate + acetyl-CoA + H2O = citrate + CoA + H(+) [RHEA:16845]
Step 2 of 2: aconitate hydratase (EC 4.2.1.3). Genes: BJP25_12535 (A0A1Q9LRA2)
  citrate = D-threo-isocitrate [RHEA:10336]

Sub-pathway: succinyl-CoA from 2-oxoglutarate (dehydrogenase route)
Step 1 of 1: dihydrolipoyllysine-residue succinyltransferase (EC 2.3.1.61); oxoglutarate dehydrogenase (succinyl-transferring) (EC 1.2.4.2). Genes: kgd (BJP25_27345, A0A1Q9LED3)
  N(6)-[(R)-dihydrolipoyl]-L-lysyl-[protein] + succinyl-CoA = N(6)-[(R)-S(8)-succinyldihydrolipoyl]-L-lysyl-[protein] + CoA [RHEA:15213]
  N(6)-[(R)-lipoyl]-L-lysyl-[protein] + 2-oxoglutarate + H(+) = N(6)-[(R)-S(8)-succinyldihydrolipoyl]-L-lysyl-[protein] + CO2 [RHEA:12188]

Sub-pathway: succinate from succinyl-CoA (ligase route)
Step 1 of 1: succinate--CoA ligase (ADP-forming) (EC 6.2.1.5); succinate--CoA ligase (GDP-forming) (EC 6.2.1.4). Genes: sucC (BJP25_28405, A0A1Q9LET4), sucD (BJP25_28400, A0A1Q9LEV9)
  succinate + ATP + CoA = succinyl-CoA + ADP + phosphate [RHEA:17661]
  GTP + succinate + CoA = succinyl-CoA + GDP + phosphate [RHEA:22120]

Sub-pathway: fumarate from succinate (eukaryal route)
Step 1 of 1: succinate dehydrogenase (EC 1.3.5.1). Genes: BJP25_28205 (A0A1Q9LEQ1)
  a quinone + succinate = fumarate + a quinol [RHEA:40523]

Sub-pathway: (S)-malate from fumarate
Step 1 of 1: fumarate hydratase (EC 4.2.1.2). Genes: aspA (BJP25_03505, A0A1Q9LDG7)
  (S)-malate = fumarate + H2O [RHEA:12460]

Not placed at a step:
Other members. Genes: BJP25_02465 (A0A1Q9LCX4)

Pathway: tricarboxylic acid cycle (carbohydrate metabolism) in Actinokineospora bangkokensis.
